One subsystem of EMBL GEMs Pseudovibrio ascidiaceicola DSM 16392, a genome-scale metabolic model of Pseudovibrio ascidiaceicola DSM 16392: 157 reactions and 121 genes.
The model file names no subsystems; reactions are grouped by the subsystem or pathway that their identifiers have in BiGG, VMH, KEGG or MetaCyc, so a group may be only a fragment of its pathway.

1. 2,3-diaminopropionate transport in via proton symport
   2,3-diaminopropionate [periplasm] + H+ [periplasm] => 2,3-diaminopropionate [cytosol] + H+ [cytosol]

2. 2-Acyl-sn-glycero-3-phosphoethanolamine (n-C14:0) transporter via facilitated diffusion (periplasm)
   2-Acyl-sn-glycero-3-phosphoethanolamine (n-C14:0) [periplasm] => 2-Acyl-sn-glycero-3-phosphoethanolamine (n-C14:0) [cytosol]

3. 2-Acyl-sn-glycero-3-phosphoethanolamine (n-C14:1) transporter via facilitated diffusion (periplasm)
   2-Acyl-sn-glycero-3-phosphoethanolamine (n-C14:1) [periplasm] => 2-Acyl-sn-glycero-3-phosphoethanolamine (n-C14:1) [cytosol]

4. 2-Acyl-sn-glycero-3-phosphoethanolamine (n-C16:1) transporter via facilitated diffusion (periplasm)
   2-Acyl-sn-glycero-3-phosphoethanolamine (n-C16:1) [periplasm] => 2-Acyl-sn-glycero-3-phosphoethanolamine (n-C16:1) [cytosol]

5. 2-Acyl-sn-glycero-3-phosphoglycerol (n-C12:0) transporter via facilitated diffusion (periplasm)
   2-Acyl-sn-glycero-3-phosphoglycerol (n-C12:0) [periplasm] => 2-Acyl-sn-glycero-3-phosphoglycerol (n-C12:0) [cytosol]

6. 2-Acyl-sn-glycero-3-phosphoglycerol (n-C14:0) transporter via facilitated diffusion (periplasm)
   2-Acyl-sn-glycero-3-phosphoglycerol (n-C14:0) [periplasm] => 2-Acyl-sn-glycero-3-phosphoglycerol (n-C14:0) [cytosol]

7. 2-Acyl-sn-glycero-3-phosphoglycerol (n-C14:1) transporter via facilitated diffusion (periplasm)
   2-Acyl-sn-glycero-3-phosphoglycerol (n-C14:1) [periplasm] => 2-Acyl-sn-glycero-3-phosphoglycerol (n-C14:1) [cytosol]

8. 2-Acyl-sn-glycero-3-phosphoglycerol (n-C16:0) transporter via facilitated diffusion (periplasm)
   2-Acyl-sn-glycero-3-phosphoglycerol (n-C16:0) [periplasm] => 2-Acyl-sn-glycero-3-phosphoglycerol (n-C16:0) [cytosol]

9. 2-Acyl-sn-glycero-3-phosphoglycerol (n-C16:1) transporter via facilitated diffusion (periplasm)
   2-Acyl-sn-glycero-3-phosphoglycerol (n-C16:1) [periplasm] => 2-Acyl-sn-glycero-3-phosphoglycerol (n-C16:1) [cytosol]

10. 2-Acyl-sn-glycero-3-phosphoglycerol (n-C18:0) transporter via facilitated diffusion (periplasm)
   2-Acyl-sn-glycero-3-phosphoglycerol (n-C18:0) [periplasm] => 2-Acyl-sn-glycero-3-phosphoglycerol (n-C18:0) [cytosol]

11. 2-Acyl-sn-glycero-3-phosphoglycerol (n-C18:1) transporter via facilitated diffusion (periplasm)
   2-Acyl-sn-glycero-3-phosphoglycerol (n-C18:1) [periplasm] => 2-Acyl-sn-glycero-3-phosphoglycerol (n-C18:1) [cytosol]

12. 2DHGLCNkt tpp
   H+ [periplasm] + 2-Dehydro-D-gluconate [periplasm] => H+ [cytosol] + 2-Dehydro-D-gluconate [cytosol]

13. D Glycerate 2 phosphate phosphate antiporter periplasm
   Phosphate [cytosol] + D-Glycerate 2-phosphate [periplasm] => D-Glycerate 2-phosphate [cytosol] + Phosphate [periplasm]

14. 3,4DHBZ1t LPAREN pp RPAREN
   H+ [periplasm] + 3,4-Dihydroxybenzoate [periplasm] <=> H+ [cytosol] + 3,4-Dihydroxybenzoate [cytosol]
   Genes: WP_093520542.1

15. H+/Isovalerate symport (periplasm)
   H+ [periplasm] + 3-Methylbutanoic acid [periplasm] => H+ [cytosol] + 3-Methylbutanoic acid [cytosol]
   Genes: WP_093521150.1

16. Na+/Isovalerate symport (periplasm)
   Sodium [periplasm] + 3-Methylbutanoic acid [periplasm] => Sodium [cytosol] + 3-Methylbutanoic acid [cytosol]
   Genes: WP_093521150.1

17. 3OXOADPt LPAREN pp RPAREN
   H+ [periplasm] + 3-Oxoadipate [periplasm] <=> H+ [cytosol] + 3-Oxoadipate [cytosol]

18. 3 Phospho D glycerate phosphate antiporter periplasm
   Phosphate [cytosol] + 3-Phospho-D-glycerate [periplasm] => 3-Phospho-D-glycerate [cytosol] + Phosphate [periplasm]

19. 4-hydroxybenzoaldehyde transport in via proton symport  (periplasm)
   H+ [periplasm] + 4-Hydroxybenzaldehyde [periplasm] => H+ [cytosol] + 4-Hydroxybenzaldehyde [cytosol]

20. 4 hydroxyphenylacetate transport in via proton symport periplasm
   H+ [periplasm] + 4-Hydroxyphenylacetate [periplasm] => H+ [cytosol] + 4-Hydroxyphenylacetate [cytosol]
   Genes: WP_063309772.1

21. 4-hydroxy-L-threonine transport
   H+ [periplasm] + 4-Hydroxy-L-threonine [periplasm] <=> 4-Hydroxy-L-threonine [cytosol] + H+ [cytosol]

22. Cisaconitate transport periplasm
   Cis-Aconitate [periplasm] => Cis-Aconitate [cytosol]

23. Acetate reversible transport via proton symport (periplasm)
   Acetate [periplasm] + H+ [periplasm] <=> Acetate [cytosol] + H+ [cytosol]
   Genes: WP_093521150.1

24. Na+/Acetate symport (periplasm)
   Acetate [periplasm] + Sodium [periplasm] <=> Acetate [cytosol] + Sodium [cytosol]
   Genes: WP_093521150.1

25. Adenosine transport in via proton symport (periplasm)
   Adenosine [periplasm] + H+ [periplasm] <=> Adenosine [cytosol] + H+ [cytosol]

26. D-alanyl-D-alanine (DalaDala) transport via ABC system (periplasm)
   ATP [cytosol] + H2O [cytosol] + D-Alanyl-D-alanine [periplasm] => ADP [cytosol] + D-Alanyl-D-alanine [cytosol] + H+ [cytosol] + Phosphate [cytosol]
   Genes: (WP_057461256.1 and WP_093518418.1 and WP_093518420.1 and WP_093518422.1 and WP_093523841.1) or (WP_057466044.1 and WP_093520599.1 and WP_093520601.1 and WP_093520603.1 and WP_093520605.1) or (WP_057466044.1 and WP_093520601.1 and WP_093520603.1 and WP_093520605.1 and WP_093520740.1) or (WP_093516398.1 and WP_093520601.1 and WP_093520603.1 and WP_093520605.1 and WP_093520740.1)

27. L-alanine transport in via sodium symport (periplasm)
   L-Alanine [periplasm] + Sodium [periplasm] => L-Alanine [cytosol] + Sodium [cytosol]
   Genes: WP_063312168.1

28. L-arabinose transport via proton symport (periplasm)
   L-Arabinose [periplasm] + H+ [periplasm] <=> L-Arabinose [cytosol] + H+ [cytosol]
   Genes: WP_093517096.1 or WP_093518220.1

29. Arsenite transporter via sodium antiport (periplasm)
   Arsenite [cytosol] + Sodium [periplasm] => Sodium [cytosol] + Arsenite [periplasm]
   Genes: WP_093522239.1

30. Arsenite efflux via ATP hydrolysis (periplasm), EC 3.6.3.16
   Arsenite [cytosol] + ATP [cytosol] + H2O [cytosol] => ADP [cytosol] + H+ [cytosol] + Phosphate [cytosol] + Arsenite [periplasm]
   Genes: WP_093519780.1

31. L-aspartate transport via ABC system (periplasm), EC 3.6.3.21
   ATP [cytosol] + H2O [cytosol] + L-Aspartate [periplasm] => ADP [cytosol] + L-Aspartate [cytosol] + H+ [cytosol] + Phosphate [cytosol]
   Genes: WP_093520923.1 and WP_093520925.1 and WP_093520927.1 and WP_093520930.1

32. Butanol transport via proton symport (periplasm)
   H+ [periplasm] + Butanol [periplasm] <=> H+ [cytosol] + Butanol [cytosol]

33. Butyrate transport via proton symport, reversible (periplasm)
   Butyrate (n-C4:0) [periplasm] + H+ [periplasm] <=> Butyrate (n-C4:0) [cytosol] + H+ [cytosol]
   Genes: WP_093521150.1

34. Butyrate transport via sodium symport (periplasm)
   Butyrate (n-C4:0) [periplasm] + Sodium [periplasm] => Butyrate (n-C4:0) [cytosol] + Sodium [cytosol]
   Genes: WP_093521150.1

35. Benzaldehyde transport in via proton symport (periplasm)
   H+ [periplasm] + Benzaldehyde [periplasm] => H+ [cytosol] + Benzaldehyde [cytosol]

36. Calcium transport via ABC system (periplasm), EC 3.6.3.8
   ATP [cytosol] + H2O [cytosol] + Calcium [periplasm] => ADP [cytosol] + Calcium [cytosol] + H+ [cytosol] + Phosphate [cytosol]
   Genes: WP_093522223.1

37. L-Cysteinylglycine (Cys-Gly) transport via ABC system (periplasm)
   ATP [cytosol] + H2O [cytosol] + Cys-Gly [periplasm] => ADP [cytosol] + Cys-Gly [cytosol] + H+ [cytosol] + Phosphate [cytosol]
   Genes: (WP_057466044.1 and WP_093520599.1 and WP_093520601.1 and WP_093520603.1 and WP_093520605.1) or (WP_057466044.1 and WP_093520601.1 and WP_093520603.1 and WP_093520605.1 and WP_093520740.1) or (WP_093516398.1 and WP_093520601.1 and WP_093520603.1 and WP_093520605.1 and WP_093520740.1)

38. Choline transport via ABC system (periplasm)
   ATP [cytosol] + H2O [cytosol] + Choline [periplasm] => ADP [cytosol] + Choline [cytosol] + H+ [cytosol] + Phosphate [cytosol]
   Genes: WP_093523027.1 and WP_093523029.1 and WP_093523031.1 and WP_093523044.1

39. Choline transport via proton symport (periplasm)
   Choline [periplasm] + H+ [periplasm] => Choline [cytosol] + H+ [cytosol]
   Genes: WP_093518798.1 or WP_093523042.1

40. CO2 transporter via diffusion (periplasm)
   CO2 [periplasm] <=> CO2 [cytosol]
   Genes: none (spontaneous)

41. L-carnitine transport via ABC system (periplasm)
   ATP [cytosol] + H2O [cytosol] + L-Carnitine [periplasm] => ADP [cytosol] + L-Carnitine [cytosol] + H+ [cytosol] + Phosphate [cytosol]
   Genes: WP_093515966.1 and WP_093515971.1 and WP_093515973.1

42. L-carnitine outward transport (H+ antiport)
   L-Carnitine [periplasm] + H+ [periplasm] <=> L-Carnitine [cytosol] + H+ [cytosol]
   Genes: WP_093515898.1

43. D-carnitine transport via ABC system (periplasm)
   ATP [cytosol] + H2O [cytosol] + D-Carnitine [periplasm] => ADP [cytosol] + D-Carnitine [cytosol] + H+ [cytosol] + Phosphate [cytosol]
   Genes: WP_093515966.1 and WP_093515971.1 and WP_093515973.1

44. D-carnitine outward transport (H+ antiport)
   D-Carnitine [periplasm] + H+ [periplasm] <=> D-Carnitine [cytosol] + H+ [cytosol]
   Genes: WP_093515898.1

45. Crotonobetaine transport via ABC system (periplasm)
   ATP [cytosol] + H2O [cytosol] + Crotonobetaine [periplasm] => ADP [cytosol] + Crotonobetaine [cytosol] + H+ [cytosol] + Phosphate [cytosol]
   Genes: WP_093515966.1 and WP_093515971.1 and WP_093515973.1

46. Cronobetaine outward transport (H+ antiport)
   Crotonobetaine [periplasm] + H+ [periplasm] <=> Crotonobetaine [cytosol] + H+ [cytosol]
   Genes: WP_093515898.1

47. D-alanine transport in via proton symport (periplasm)
   D-Alanine [periplasm] + H+ [periplasm] => D-Alanine [cytosol] + H+ [cytosol]

48. Deoxy D ribose transport via proton symport periplasm
   H+ [periplasm] + Deoxyribose [periplasm] <=> H+ [cytosol] + Deoxyribose [cytosol]

49. 1-deoxy-d-xyluose transport
   H+ [periplasm] + 1-deoxy-D-xylulose [periplasm] => 1-deoxy-D-xylulose [cytosol] + H+ [cytosol]

50. Ethanol reversible transport via diffusion (periplasm)
   Ethanol [periplasm] <=> Ethanol [cytosol]
   Genes: none (spontaneous)

51. Fatty-acid--CoA ligase (isobutanoate transport via vectoral Co-A coupling)
   ATP [cytosol] + CoA [cytosol] + H+ [periplasm] + Isobutyrate [periplasm] => AMP [cytosol] + H+ [cytosol] + Diphosphate [cytosol] + Isobutyryl-CoA [cytosol]

52. Iron (II) transport via ABC system (GTP) (periplasm)
   GTP [cytosol] + H2O [cytosol] + Fe2+ [periplasm] => Fe2+ [cytosol] + GDP [cytosol] + H+ [cytosol] + Phosphate [cytosol]
   Genes: WP_093516706.1

53. Iron (III) transport via ABC system (GTP) (periplasm)
   GTP [cytosol] + H2O [cytosol] + Fe3+ [periplasm] => Fe3+ [cytosol] + GDP [cytosol] + H+ [cytosol] + Phosphate [cytosol]
   Genes: WP_093516706.1

54. Enterochelin transport2 via ABC system periplasm
   ATP [cytosol] + Enterochelin [cytosol] + H2O [cytosol] => ADP [cytosol] + H+ [cytosol] + Phosphate [cytosol] + Enterochelin [periplasm]
   Genes: WP_093524239.1

55. Formamide transport
   Formamide [cytosol] <=> Formamide [periplasm]

56. Sn-glycerol-3-phosphocholine transport via ABC system (periplasm)
   ATP [cytosol] + H2O [cytosol] + Sn-Glycero-3-phosphocholine [periplasm] => ADP [cytosol] + Sn-Glycero-3-phosphocholine [cytosol] + H+ [cytosol] + Phosphate [cytosol]
   Genes: (WP_057462725.1 and WP_093516655.1 and WP_093516657.1 and WP_093516659.1) or (WP_057462725.1 and WP_093516655.1 and WP_093516657.1 and WP_093518347.1)

57. Sn-glycerol-3-phosphoethanolamine transport via ABC system (periplasm)
   ATP [cytosol] + H2O [cytosol] + Sn-Glycero-3-phosphoethanolamine [periplasm] => ADP [cytosol] + Sn-Glycero-3-phosphoethanolamine [cytosol] + H+ [cytosol] + Phosphate [cytosol]
   Genes: (WP_057462725.1 and WP_093516655.1 and WP_093516657.1 and WP_093516659.1) or (WP_057462725.1 and WP_093516655.1 and WP_093516657.1 and WP_093518347.1)

58. Sn-glycerol-3-phosphoglycerol transport via ABC system (periplasm)
   ATP [cytosol] + H2O [cytosol] + Glycerophosphoglycerol [periplasm] => ADP [cytosol] + Glycerophosphoglycerol [cytosol] + H+ [cytosol] + Phosphate [cytosol]
   Genes: (WP_057462725.1 and WP_093516655.1 and WP_093516657.1 and WP_093516659.1) or (WP_057462725.1 and WP_093516655.1 and WP_093516657.1 and WP_093518347.1)

59. Sn-glycerol-3-phosphoserine transport via ABC system (periplasm)
   ATP [cytosol] + H2O [cytosol] + Glycerophosphoserine [periplasm] => ADP [cytosol] + Glycerophosphoserine [cytosol] + H+ [cytosol] + Phosphate [cytosol]
   Genes: (WP_057462725.1 and WP_093516655.1 and WP_093516657.1 and WP_093516659.1) or (WP_057462725.1 and WP_093516655.1 and WP_093516657.1 and WP_093518347.1)

60. D-galactose transport in via proton symport (periplasm)
   D-Galactose [periplasm] + H+ [periplasm] => D-Galactose [cytosol] + H+ [cytosol]
   Genes: WP_063310076.1

61. D-galacturonate transport via proton symport, reversible (periplasm)
   D-Galacturonate [periplasm] + H+ [periplasm] <=> D-Galacturonate [cytosol] + H+ [cytosol]

62. D-glucose transport via ABC system (periplasm), EC 3.6.3.17
   ATP [cytosol] + H2O [cytosol] + D-Glucose [periplasm] => ADP [cytosol] + D-Glucose [cytosol] + H+ [cytosol] + Phosphate [cytosol]
   Genes: WP_057465290.1 and WP_093519207.1 and WP_093519209.1 and WP_093519213.1

63. D-glucose transport in via proton symport (periplasm)
   D-Glucose [periplasm] + H+ [periplasm] => D-Glucose [cytosol] + H+ [cytosol]
   Genes: WP_063310076.1

64. L-glutamate transport via ABC system (periplasm), EC 3.6.3.21
   ATP [cytosol] + H2O [cytosol] + L-Glutamate [periplasm] => ADP [cytosol] + L-Glutamate [cytosol] + H+ [cytosol] + Phosphate [cytosol]
   Genes: WP_093520923.1 and WP_093520925.1 and WP_093520927.1 and WP_093520930.1

65. 4-aminobutyrate/glutamate antiport (periplasm)
   4-Aminobutanoate [cytosol] + L-Glutamate [periplasm] <=> L-Glutamate [cytosol] + 4-Aminobutanoate [periplasm]
   Genes: WP_093524273.1

66. Na+/glutamate symport (periplasm)
   L-Glutamate [periplasm] + Sodium [periplasm] => L-Glutamate [cytosol] + Sodium [cytosol]
   Genes: WP_093516892.1

67. Glycine betaine transport via ABC system (periplasm)
   ATP [cytosol] + H2O [cytosol] + Glycine betaine [periplasm] => ADP [cytosol] + Glycine betaine [cytosol] + H+ [cytosol] + Phosphate [cytosol]
   Genes: (WP_063300353.1 and WP_093516386.1 and WP_093516388.1) or (WP_093523027.1 and WP_093523029.1 and WP_093523031.1 and WP_093523044.1)

68. Glycine betaine transport via proton symport (periplasm)
   Glycine betaine [periplasm] + H+ [periplasm] => Glycine betaine [cytosol] + H+ [cytosol]
   Genes: WP_093515898.1 or WP_093518798.1

69. Sn-Glycerol 2-phosphate transport via ABC system (periplasm)
   ATP [cytosol] + H2O [cytosol] + Glycerol 2-phosphate [periplasm] => ADP [cytosol] + Glycerol 2-phosphate [cytosol] + H+ [cytosol] + Phosphate [cytosol]
   Genes: (WP_057462725.1 and WP_093516655.1 and WP_093516657.1 and WP_093516659.1) or (WP_057462725.1 and WP_093516655.1 and WP_093516657.1 and WP_093518347.1)

70. Sn-Glycerol 3-phosphate transport via ABC system (periplasm), EC 3.6.3.20
   ATP [cytosol] + H2O [cytosol] + Glycerol 3-phosphate [periplasm] => ADP [cytosol] + Glycerol 3-phosphate [cytosol] + H+ [cytosol] + Phosphate [cytosol]
   Genes: (WP_057462725.1 and WP_093516655.1 and WP_093516657.1 and WP_093516659.1) or (WP_057462725.1 and WP_093516655.1 and WP_093516657.1 and WP_093518347.1)

71. Glycerol transport via channel (periplasm)
   Glycerol [cytosol] <=> Glycerol [periplasm]
   Genes: none (spontaneous)

72. Glycine transport in via proton symport (periplasm)
   Glycine [periplasm] + H+ [periplasm] => Glycine [cytosol] + H+ [cytosol]
   Genes: WP_093518798.1

73. Glycine transport in via sodium symport (periplasm)
   Glycine [periplasm] + Sodium [periplasm] => Glycine [cytosol] + Sodium [cytosol]
   Genes: WP_063312168.1

74. H2O transport via diffusion (periplasm)
   H2O [periplasm] <=> H2O [cytosol]
   Genes: WP_093516282.1 (can also be spontaneous)

75. Hexanoate transport via proton symport, reversible (periplasm)
   H+ [periplasm] + Hexanoate (n-C6:0) [periplasm] <=> H+ [cytosol] + Hexanoate (n-C6:0) [cytosol]

76. L-histidine transport via ABC system (periplasm), EC 3.6.3.21
   ATP [cytosol] + H2O [cytosol] + L-Histidine [periplasm] => ADP [cytosol] + H+ [cytosol] + L-Histidine [cytosol] + Phosphate [cytosol]
   Genes: (WP_057464261.1 and WP_093523181.1) or (WP_093520923.1 and WP_093520925.1 and WP_093520927.1 and WP_093520930.1)

77. ICITt kt
   H+ [periplasm] + Isocitrate [periplasm] <=> H+ [cytosol] + Isocitrate [cytosol]
   Genes: WP_093515898.1

78. L-isoleucine transport via ABC system (periplasm)
   ATP [cytosol] + H2O [cytosol] + L-Isoleucine [periplasm] => ADP [cytosol] + H+ [cytosol] + L-Isoleucine [cytosol] + Phosphate [cytosol]
   Genes: (WP_093520923.1 and WP_093520925.1 and WP_093520927.1 and WP_093520930.1) or (WP_057462563.1 and WP_093521338.1 and WP_093521343.1 and WP_093521345.1 and WP_093523766.1)

79. KDO(2)-lipid IV A transport via ABC system (periplasm)
   ATP [cytosol] + H2O [cytosol] + KDO(2)-lipid IV(A) [cytosol] => ADP [cytosol] + H+ [cytosol] + Phosphate [cytosol] + KDO(2)-lipid IV(A) [periplasm]
   Genes: WP_093520256.1 or WP_093520420.1

80. Lactose transport via proton aniport (periplasm)
   Lactose [cytosol] + H+ [periplasm] => H+ [cytosol] + Lactose [periplasm]
   Genes: WP_093517909.1 or WP_093517911.1

81. L-leucine transport via ABC system (periplasm)
   ATP [cytosol] + H2O [cytosol] + L-Leucine [periplasm] => ADP [cytosol] + H+ [cytosol] + L-Leucine [cytosol] + Phosphate [cytosol]
   Genes: (WP_057462563.1 and WP_093521338.1 and WP_093521343.1 and WP_093521345.1) or (WP_093520923.1 and WP_093520925.1 and WP_093520927.1 and WP_093520930.1) or (WP_057462563.1 and WP_093521338.1 and WP_093521343.1 and WP_093521345.1 and WP_093523766.1)

82. Melibiose transport in via symport (periplasm)
   H+ [periplasm] + Melibiose [periplasm] => H+ [cytosol] + Melibiose [cytosol]

83. Methanol reversible transport via diffusion (periplasm)
   Methanol [periplasm] <=> Methanol [cytosol]
   Genes: none (spontaneous)

84. L-methionine transport via ABC system (periplasm)
   ATP [cytosol] + H2O [cytosol] + L-Methionine [periplasm] => ADP [cytosol] + H+ [cytosol] + L-Methionine [cytosol] + Phosphate [cytosol]
   Genes: WP_093520923.1 and WP_093520925.1 and WP_093520927.1 and WP_093520930.1

85. Methanesulfonate transport via ABC system (periplasm)
   ATP [cytosol] + H2O [cytosol] + Methanesulfonate [periplasm] => ADP [cytosol] + H+ [cytosol] + Methanesulfonate [cytosol] + Phosphate [cytosol]
   Genes: (WP_093519055.1 and WP_093519057.1 and WP_093519059.1) or (WP_093520168.1 and WP_093520467.1 and WP_093522125.1) or (WP_093520168.1 and WP_093522125.1 and WP_093522271.1)

86. Nitrate transport in via proton symport (periplasm)
   H+ [periplasm] + Nitrate [periplasm] => H+ [cytosol] + Nitrate [cytosol]
   Genes: WP_093516734.1

87. Oxaloacetate transport via proton symport 2 H  periplasm
   2 H+ [periplasm] + Oxaloacetate [periplasm] => 2 H+ [cytosol] + Oxaloacetate [cytosol]

88. Oxalate:Formate antiporter (periplasm)
   Formate [cytosol] + Oxalate [periplasm] <=> Oxalate [cytosol] + Formate [periplasm]
   Genes: WP_093521384.1

89. Phosphatidate transport via ABC system (n-C12:0, periplasm)
   ATP [cytosol] + H2O [cytosol] + 1,2-didodecanoyl-sn-glycerol 3-phosphate [cytosol] => ADP [cytosol] + H+ [cytosol] + Phosphate [cytosol] + 1,2-didodecanoyl-sn-glycerol 3-phosphate [periplasm]
   Genes: WP_093520256.1 or WP_093520420.1

90. Phosphatidate transport via ABC system (n-C14:0, periplasm)
   ATP [cytosol] + H2O [cytosol] + 1,2-ditetradecanoyl-sn-glycerol 3-phosphate [cytosol] => ADP [cytosol] + H+ [cytosol] + Phosphate [cytosol] + 1,2-ditetradecanoyl-sn-glycerol 3-phosphate [periplasm]
   Genes: WP_093520256.1 or WP_093520420.1

91. Phosphatidate transport via ABC system (n-C14:1, periplasm)
   ATP [cytosol] + H2O [cytosol] + 1,2-ditetradec-7-enoyl-sn-glycerol 3-phosphate [cytosol] => ADP [cytosol] + H+ [cytosol] + Phosphate [cytosol] + 1,2-ditetradec-7-enoyl-sn-glycerol 3-phosphate [periplasm]
   Genes: WP_093520256.1 or WP_093520420.1

92. Phosphatidate transport via ABC system (n-C16:0, periplasm)
   ATP [cytosol] + H2O [cytosol] + 1,2-dihexadecanoyl-sn-glycerol 3-phosphate [cytosol] => ADP [cytosol] + H+ [cytosol] + Phosphate [cytosol] + 1,2-dihexadecanoyl-sn-glycerol 3-phosphate [periplasm]
   Genes: WP_093520256.1 or WP_093520420.1

93. Phosphatidate transport via ABC system (n-C16:1, periplasm)
   ATP [cytosol] + H2O [cytosol] + 1,2-dihexadec-9-enoyl-sn-glycerol 3-phosphate [cytosol] => ADP [cytosol] + H+ [cytosol] + Phosphate [cytosol] + 1,2-dihexadec-9-enoyl-sn-glycerol 3-phosphate [periplasm]
   Genes: WP_093520256.1 or WP_093520420.1

94. Phosphatidate transport via ABC system (n-C18:0, periplasm)
   ATP [cytosol] + H2O [cytosol] + 1,2-dioctadecanoyl-sn-glycerol 3-phosphate [cytosol] => ADP [cytosol] + H+ [cytosol] + Phosphate [cytosol] + 1,2-dioctadecanoyl-sn-glycerol 3-phosphate [periplasm]
   Genes: WP_093520256.1 or WP_093520420.1

95. Phosphatidate transport via ABC system (n-C18:1, periplasm)
   ATP [cytosol] + H2O [cytosol] + 1,2-dioctadec-11-enoyl-sn-glycerol 3-phosphate [cytosol] => ADP [cytosol] + H+ [cytosol] + Phosphate [cytosol] + 1,2-dioctadec-11-enoyl-sn-glycerol 3-phosphate [periplasm]
   Genes: WP_093520256.1 or WP_093520420.1

96. Phenylacetic acid transport via sodium symport MSF
   Sodium [periplasm] + Phenylacetic acid [periplasm] <=> Sodium [cytosol] + Phenylacetic acid [cytosol]

97. Phosphatidylethanolamine transport via ABC system (n-C12:0, periplasm)
   ATP [cytosol] + H2O [cytosol] + Phosphatidylethanolamine (didodecanoyl, n-C12:0) [cytosol] => ADP [cytosol] + H+ [cytosol] + Phosphate [cytosol] + Phosphatidylethanolamine (didodecanoyl, n-C12:0) [periplasm]
   Genes: WP_093520256.1 or WP_093520420.1 or WP_093520570.1

98. Phosphatidylethanolamine transport via ABC system (n-C14:0, periplasm)
   ATP [cytosol] + H2O [cytosol] + Phosphatidylethanolamine (ditetradecanoyl, n-C14:0) [cytosol] => ADP [cytosol] + H+ [cytosol] + Phosphate [cytosol] + Phosphatidylethanolamine (ditetradecanoyl, n-C14:0) [periplasm]
   Genes: WP_093520256.1 or WP_093520420.1

99. Phosphatidylethanolamine transport via ABC system (n-C14:1, periplasm)
   ATP [cytosol] + H2O [cytosol] + Phosphatidylethanolamine (ditetradec-7-enoyl, n-C14:1) [cytosol] => ADP [cytosol] + H+ [cytosol] + Phosphate [cytosol] + Phosphatidylethanolamine (ditetradec-7-enoyl, n-C14:1) [periplasm]
   Genes: WP_093520256.1 or WP_093520420.1

100. Phosphatidylethanolamine transport via ABC system (n-C16:0, periplasm)
   ATP [cytosol] + H2O [cytosol] + Phosphatidylethanolamine (dihexadecanoyl, n-C16:0) [cytosol] => ADP [cytosol] + H+ [cytosol] + Phosphate [cytosol] + Phosphatidylethanolamine (dihexadecanoyl, n-C16:0) [periplasm]
   Genes: WP_093520256.1 or WP_093520420.1 or WP_093520570.1

101. Phosphatidylethanolamine transport via ABC system (n-C16:1, periplasm)
   ATP [cytosol] + H2O [cytosol] + Phosphatidylethanolamine (dihexadec-9enoyl, n-C16:1) [cytosol] => ADP [cytosol] + H+ [cytosol] + Phosphate [cytosol] + Phosphatidylethanolamine (dihexadec-9enoyl, n-C16:1) [periplasm]
   Genes: WP_093520256.1 or WP_093520420.1 or WP_093520570.1

102. Phosphatidylethanolamine transport via ABC system (n-C18:0, periplasm)
   ATP [cytosol] + H2O [cytosol] + Phosphatidylethanolamine (dioctadecanoyl, n-C18:0) [cytosol] => ADP [cytosol] + H+ [cytosol] + Phosphate [cytosol] + Phosphatidylethanolamine (dioctadecanoyl, n-C18:0) [periplasm]
   Genes: WP_093520256.1 or WP_093520420.1 or WP_093520570.1

103. Phosphatidylethanolamine transport via ABC system (n-C18:1, periplasm)
   ATP [cytosol] + H2O [cytosol] + Phosphatidylethanolamine (dioctadec-11-enoyl, n-C18:1) [cytosol] => ADP [cytosol] + H+ [cytosol] + Phosphate [cytosol] + Phosphatidylethanolamine (dioctadec-11-enoyl, n-C18:1) [periplasm]
   Genes: WP_093520256.1 or WP_093520420.1 or WP_093520570.1

104. Phosphatidylglycerol transport via ABC system (n-C12:0, periplasm)
   ATP [cytosol] + H2O [cytosol] + Phosphatidylglycerol (didodecanoyl, n-C12:0) [cytosol] => ADP [cytosol] + H+ [cytosol] + Phosphate [cytosol] + Phosphatidylglycerol (didodecanoyl, n-C12:0) [periplasm]
   Genes: WP_093520256.1 or WP_093520420.1

105. Phosphatidylglycerol transport via ABC system (n-C14:0, periplasm)
   ATP [cytosol] + H2O [cytosol] + Phosphatidylglycerol (ditetradecanoyl, n-C14:0) [cytosol] => ADP [cytosol] + H+ [cytosol] + Phosphate [cytosol] + Phosphatidylglycerol (ditetradecanoyl, n-C14:0) [periplasm]
   Genes: WP_093520256.1 or WP_093520420.1

106. Phosphatidylglycerol transport via ABC system (n-C14:1, periplasm)
   ATP [cytosol] + H2O [cytosol] + Phosphatidylglycerol (ditetradec-7-enoyl, n-C14:1) [cytosol] => ADP [cytosol] + H+ [cytosol] + Phosphate [cytosol] + Phosphatidylglycerol (ditetradec-7-enoyl, n-C14:1) [periplasm]
   Genes: WP_093520256.1 or WP_093520420.1

107. Phosphatidylglycerol transport via ABC system (n-C16:0, periplasm)
   ATP [cytosol] + H2O [cytosol] + Phosphatidylglycerol (dihexadecanoyl, n-C16:0) [cytosol] => ADP [cytosol] + H+ [cytosol] + Phosphate [cytosol] + Phosphatidylglycerol (dihexadecanoyl, n-C16:0) [periplasm]
   Genes: WP_093520256.1 or WP_093520420.1

108. Phosphatidylglycerol transport via ABC system (n-C16:1, periplasm)
   ATP [cytosol] + H2O [cytosol] + Phosphatidylglycerol (dihexadec-9-enoyl, n-C16:1) [cytosol] => ADP [cytosol] + H+ [cytosol] + Phosphate [cytosol] + Phosphatidylglycerol (dihexadec-9-enoyl, n-C16:1) [periplasm]
   Genes: WP_093520256.1 or WP_093520420.1

109. Phosphatidylglycerol transport via ABC system (n-C18:0, periplasm)
   ATP [cytosol] + H2O [cytosol] + Phosphatidylglycerol (dioctadecanoyl, n-C18:0) [cytosol] => ADP [cytosol] + H+ [cytosol] + Phosphate [cytosol] + Phosphatidylglycerol (dioctadecanoyl, n-C18:0) [periplasm]
   Genes: WP_093520256.1 or WP_093520420.1

110. Phosphatidylglycerol transport via ABC system (n-C18:1, periplasm)
   ATP [cytosol] + H2O [cytosol] + Phosphatidylglycerol (dioctadec-11-enoyl, n-C18:1) [cytosol] => ADP [cytosol] + H+ [cytosol] + Phosphate [cytosol] + Phosphatidylglycerol (dioctadec-11-enoyl, n-C18:1) [periplasm]
   Genes: WP_093520256.1 or WP_093520420.1

111. Phosphatidylglycerophosphate transport via ABC system (n-C12:0, periplasm)
   ATP [cytosol] + H2O [cytosol] + Phosphatidylglycerophosphate (didodecanoyl, n-C12:0) [cytosol] => ADP [cytosol] + H+ [cytosol] + Phosphate [cytosol] + Phosphatidylglycerophosphate (didodecanoyl, n-C12:0) [periplasm]
   Genes: WP_093520256.1 or WP_093520420.1 or WP_093520570.1

112. Phosphatidylglycerophosphate transport via ABC system (n-C14:0, periplasm)
   ATP [cytosol] + H2O [cytosol] + Phosphatidylglycerophosphate (ditetradecanoyl, n-C14:0) [cytosol] => ADP [cytosol] + H+ [cytosol] + Phosphate [cytosol] + Phosphatidylglycerophosphate (ditetradecanoyl, n-C14:0) [periplasm]
   Genes: WP_093520256.1 or WP_093520420.1

113. Phosphatidylglycerophosphate transport via ABC system (n-C14:1, periplasm)
   ATP [cytosol] + H2O [cytosol] + Phosphatidylglycerophosphate (ditetradec-7-enoyl, n-C14:1) [cytosol] => ADP [cytosol] + H+ [cytosol] + Phosphate [cytosol] + Phosphatidylglycerophosphate (ditetradec-7-enoyl, n-C14:1) [periplasm]
   Genes: WP_093520256.1 or WP_093520420.1

114. Phosphatidylglycerophosphate transport via ABC system (n-C16:0, periplasm)
   ATP [cytosol] + H2O [cytosol] + Phosphatidylglycerophosphate (dihexadecanoyl, n-C16:0) [cytosol] => ADP [cytosol] + H+ [cytosol] + Phosphate [cytosol] + Phosphatidylglycerophosphate (dihexadecanoyl, n-C16:0) [periplasm]
   Genes: WP_093520256.1 or WP_093520420.1 or WP_093520570.1

115. Phosphatidylglycerophosphate transport via ABC system (n-C16:1, periplasm)
   ATP [cytosol] + H2O [cytosol] + Phosphatidylglycerophosphate (dihexadec-9-enoyl, n-C16:1) [cytosol] => ADP [cytosol] + H+ [cytosol] + Phosphate [cytosol] + Phosphatidylglycerophosphate (dihexadec-9-enoyl, n-C16:1) [periplasm]
   Genes: WP_093520256.1 or WP_093520420.1 or WP_093520570.1

116. Phosphatidylglycerophosphate transport via ABC system (n-C18:0, periplasm)
   ATP [cytosol] + H2O [cytosol] + Phosphatidylglycerophosphate (dioctadecanoyl, n-C18:0) [cytosol] => ADP [cytosol] + H+ [cytosol] + Phosphate [cytosol] + Phosphatidylglycerophosphate (dioctadecanoyl, n-C18:0) [periplasm]
   Genes: WP_093520256.1 or WP_093520420.1 or WP_093520570.1

117. Phosphatidylglycerophosphate transport via ABC system (n-C18:1, periplasm)
   ATP [cytosol] + H2O [cytosol] + Phosphatidylglycerophosphate (dioctadec-11-enoyl, n-C18:1) [cytosol] => ADP [cytosol] + H+ [cytosol] + Phosphate [cytosol] + Phosphatidylglycerophosphate (dioctadec-11-enoyl, n-C18:1) [periplasm]
   Genes: WP_093520256.1 or WP_093520420.1 or WP_093520570.1

118. Phosphate transport in via three Na+ symporter (periplasm)
   3 Sodium [periplasm] + Phosphate [periplasm] => 3 Sodium [cytosol] + Phosphate [cytosol]
   Genes: WP_093519655.1

119. Inorganic diphosphatase (one proton translocation) (periplasm), EC 3.6.1.1
   H2O [cytosol] + Diphosphate [cytosol] => 2 Phosphate [cytosol] + H+ [periplasm]
   Genes: WP_093520858.1

120. H+/Propionate symporter (periplasm)
   H+ [periplasm] + Propionate (n-C3:0) [periplasm] => H+ [cytosol] + Propionate (n-C3:0) [cytosol]
   Genes: WP_093521150.1

121. Na+/Propionate symporter (periplasm)
   Sodium [periplasm] + Propionate (n-C3:0) [periplasm] => Sodium [cytosol] + Propionate (n-C3:0) [cytosol]
   Genes: WP_093521150.1

122. 3-phenylpropionate transport via proton symport, reversible (periplasm)
   H+ [periplasm] + Phenylpropanoate [periplasm] <=> H+ [cytosol] + Phenylpropanoate [cytosol]
   Genes: WP_093521537.1

123. L-proline transport via ABC system (periplasm)
   ATP [cytosol] + H2O [cytosol] + L-Proline [periplasm] => ADP [cytosol] + H+ [cytosol] + Phosphate [cytosol] + L-Proline [cytosol]
   Genes: (WP_063300353.1 and WP_093516386.1 and WP_093516388.1) or (WP_093515966.1 and WP_093515971.1 and WP_093515973.1) or (WP_093520923.1 and WP_093520925.1 and WP_093520927.1 and WP_093520930.1)

124. L-proline reversible transport via proton symport (periplasm)
   H+ [periplasm] + L-Proline [periplasm] <=> H+ [cytosol] + L-Proline [cytosol]
   Genes: WP_093515898.1

125. L-Prolinylglycine (Pro-Gly) transport via ABC system (periplasm)
   ATP [cytosol] + H2O [cytosol] + L-Prolinylglycine [periplasm] => ADP [cytosol] + H+ [cytosol] + Phosphate [cytosol] + L-Prolinylglycine [cytosol]
   Genes: (WP_057466044.1 and WP_093520599.1 and WP_093520601.1 and WP_093520603.1 and WP_093520605.1) or (WP_057466044.1 and WP_093520601.1 and WP_093520603.1 and WP_093520605.1 and WP_093520740.1) or (WP_093516398.1 and WP_093520601.1 and WP_093520603.1 and WP_093520605.1 and WP_093520740.1)

126. Na+/Proline-L symporter (periplasm)
   Sodium [periplasm] + L-Proline [periplasm] => Sodium [cytosol] + L-Proline [cytosol]
   Genes: WP_093520222.1

127. Putrescine transport via ABC system (periplasm), EC 3.6.3.31
   ATP [cytosol] + H2O [cytosol] + Putrescine [periplasm] => ADP [cytosol] + H+ [cytosol] + Phosphate [cytosol] + Putrescine [cytosol]
   Genes: WP_093523105.1 or (WP_063295257.1 and WP_063295259.1 and WP_063309684.1 and WP_093518712.1) or (WP_063295257.1 and WP_063295259.1 and WP_063309684.1 and WP_093523723.1) or (WP_063295257.1 and WP_063295259.1 and WP_063309684.1 and WP_093523727.1) or (WP_063295259.1 and WP_063309684.1 and WP_093518712.1 and WP_093523729.1) or (WP_063295259.1 and WP_063309684.1 and WP_093523727.1 and WP_093523729.1)

128. Pyruvate reversible transport via proton symport (periplasm)
   H+ [periplasm] + Pyruvate [periplasm] <=> H+ [cytosol] + Pyruvate [cytosol]
   Genes: WP_093521150.1

129. Pyruvate transport via sodium symport
   Sodium [periplasm] + Pyruvate [periplasm] => Sodium [cytosol] + Pyruvate [cytosol]
   Genes: WP_093521150.1

130. D-ribose transport via ABC system (periplasm), EC 3.6.3.17
   ATP [cytosol] + H2O [cytosol] + D-Ribose [periplasm] => ADP [cytosol] + H+ [cytosol] + Phosphate [cytosol] + D-Ribose [cytosol]
   Genes: WP_093516749.1 or (WP_063310046.1 and WP_093521764.1 and WP_093523571.1) or (WP_063288001.1 and WP_063310989.1 and WP_093519166.1 and WP_093523122.1) or (WP_063296787.1 and WP_063296788.1 and WP_063310989.1 and WP_093522877.1)

131. Salmochelin S4 transport via ABC system periplasm
   ATP [cytosol] + H2O [cytosol] + Salmochelin-S4 [cytosol] => ADP [cytosol] + H+ [cytosol] + Phosphate [cytosol] + Salmochelin-S4 [periplasm]
   Genes: WP_093524239.1

132. L-serine reversible transport via proton symport (periplasm)
   H+ [periplasm] + L-Serine [periplasm] <=> H+ [cytosol] + L-Serine [cytosol]
   Genes: WP_093520329.1

133. D Tagatose transport via PEPPyr PTS periplasm
   Phosphoenolpyruvate [cytosol] + D-Tagatose [periplasm] => Pyruvate [cytosol] + D-Tagatose-1-phosphate [cytosol]

134. D Tartrate facilitated transport periplasm
   D-tartrate [periplasm] <=> D-tartrate [cytosol]

135. Taurine transport via ABC system (periplasm), EC 3.6.3.36
   ATP [cytosol] + H2O [cytosol] + Taurine [periplasm] => ADP [cytosol] + H+ [cytosol] + Phosphate [cytosol] + Taurine [cytosol]
   Genes: WP_093519055.1 and WP_093519057.1 and WP_093519059.1

136. L-threonine transport via ABC system (periplasm)
   ATP [cytosol] + H2O [cytosol] + L-Threonine [periplasm] => ADP [cytosol] + H+ [cytosol] + Phosphate [cytosol] + L-Threonine [cytosol]
   Genes: WP_057462563.1 and WP_093521338.1 and WP_093521343.1 and WP_093521345.1 and WP_093523766.1

137. L-tryptophan reversible transport via proton symport (periplasm)
   H+ [periplasm] + L-Tryptophan [periplasm] <=> H+ [cytosol] + L-Tryptophan [cytosol]
   Genes: WP_093517502.1 or WP_093518989.1 or WP_093519275.1

138. L-tyrosine reversible transport via proton symport (periplasm)
   H+ [periplasm] + L-Tyrosine [periplasm] <=> H+ [cytosol] + L-Tyrosine [cytosol]
   Genes: WP_093517502.1

139. UHBZ1t LPAREN pp RPAREN
   H+ [periplasm] + 4-Hydroxybenzoate [periplasm] <=> 4-Hydroxybenzoate [cytosol] + H+ [cytosol]
   Genes: WP_093520542.1

140. L-valine transport via ABC system (periplasm)
   ATP [cytosol] + H2O [cytosol] + L-Valine [periplasm] => ADP [cytosol] + H+ [cytosol] + Phosphate [cytosol] + L-Valine [cytosol]
   Genes: (WP_093520923.1 and WP_093520925.1 and WP_093520927.1 and WP_093520930.1) or (WP_057462563.1 and WP_093521338.1 and WP_093521343.1 and WP_093521345.1 and WP_093523766.1)

141. L-arginine transport via ABC system (periplasm), EC 3.6.3.21
   ATP [cytosol] + H2O [cytosol] + L-Arginine [periplasm] => ADP [cytosol] + L-Arginine [cytosol] + H+ [cytosol] + Phosphate [cytosol]
   Genes: (WP_057464261.1 and WP_093523181.1) or (WP_093520923.1 and WP_093520925.1 and WP_093520927.1 and WP_093520930.1)

142. L-arginine transport out via proton antiport (cytoplasm to periplasm)
   L-Arginine [cytosol] + H+ [periplasm] => H+ [cytosol] + L-Arginine [periplasm]
   Genes: WP_093521244.1

143. Arsenate reversible transport via symport (periplasm)
   H+ [periplasm] + Arsenate [periplasm] <=> Arsenate [cytosol] + H+ [cytosol]

144. Arsenate transporter via sodium antiport (periplasm)
   Arsenate [cytosol] + Sodium [periplasm] => Sodium [cytosol] + Arsenate [periplasm]
   Genes: WP_093522239.1

145. Citrate transport out via proton antiport (periplasm)
   Citrate [cytosol] + H+ [periplasm] => H+ [cytosol] + Citrate [periplasm]

146. CITt kt
   Citrate [periplasm] + H+ [periplasm] => Citrate [cytosol] + H+ [cytosol]
   Genes: WP_093515898.1

147. L-cysteine export via ABC system (cytoplasm to periplasm), EC 3.6.3.21
   ATP [cytosol] + L-Cysteine [cytosol] + H2O [cytosol] => ADP [cytosol] + H+ [cytosol] + Phosphate [cytosol] + L-Cysteine [periplasm]
   Genes: WP_093522151.1 and WP_093522153.1

148. L-cysteine uptake via ABC system (periplasm), EC 3.6.3.21
   ATP [cytosol] + H2O [cytosol] + L-Cysteine [periplasm] => ADP [cytosol] + L-Cysteine [cytosol] + H+ [cytosol] + Phosphate [cytosol]
   Genes: WP_057465114.1 and WP_063298633.1 and WP_093523181.1

149. L-cysteine export via facilitated transport
   L-Cysteine [cytosol] => L-Cysteine [periplasm]
   Genes: WP_063309697.1 or WP_093516945.1

150. D-arabinose transport via proton symport (periplasm)
   H+ [periplasm] + D Arabinose [periplasm] => H+ [cytosol] + D Arabinose [cytosol]
   Genes: WP_093517096.1 or WP_093518220.1

151. D-arabinose transport via proton antiport (periplasm)
   H+ [periplasm] + D Arabinose [cytosol] => H+ [cytosol] + D Arabinose [periplasm]
   Genes: WP_093521921.1

152. Glutathione export via ABC system (cytoplasm to periplasm)
   ATP [cytosol] + Reduced glutathione [cytosol] + H2O [cytosol] => ADP [cytosol] + H+ [cytosol] + Phosphate [cytosol] + Reduced glutathione [periplasm]
   Genes: WP_093522151.1 and WP_093522153.1

153. Reduced glutathione via ABC system (periplasm)
   ATP [cytosol] + H2O [cytosol] + Reduced glutathione [periplasm] => ADP [cytosol] + Reduced glutathione [cytosol] + H+ [cytosol] + Phosphate [cytosol]
   Genes: (WP_057461861.1 and WP_063311930.1 and WP_093516484.1 and WP_093522141.1) or (WP_063311930.1 and WP_093516484.1 and WP_093522141.1 and WP_093522143.1)

154. Indole transport via proton symport, irreversible (periplasm)
   H+ [cytosol] + Indole [cytosol] => H+ [periplasm] + Indole [periplasm]
   Genes: WP_093517102.1 or (WP_093516868.1 and WP_093517102.1) or (WP_093516868.1 and WP_093517102.1 and WP_093520976.1)

155. Indole transport via proton symport, reversible (periplasm)
   H+ [periplasm] + Indole [periplasm] <=> H+ [cytosol] + Indole [cytosol]
   Genes: WP_093519275.1

156. L-lysine transport via ABC system (periplasm), EC 3.6.3.21
   ATP [cytosol] + H2O [cytosol] + L-Lysine [periplasm] => ADP [cytosol] + H+ [cytosol] + L-Lysine [cytosol] + Phosphate [cytosol]
   Genes: (WP_057464261.1 and WP_093523181.1) or (WP_057464261.1 and WP_057465987.1 and WP_063310755.1 and WP_093522913.1)

157. L-lysine transport out via proton antiport (cytoplasm to periplasm)
   L-Lysine [cytosol] + H+ [periplasm] => H+ [cytosol] + L-Lysine [periplasm]
   Genes: WP_093519133.1 or WP_093521244.1

Subsystem: Transport, Inner Membrane